Organism: Bactrocera dorsalis. Proteins placed by automatic annotation (unreviewed entries).

Sub-pathway: AMP from IMP
Step 1 of 2: adenylosuccinate synthase (EC 6.3.4.4). Genes: LOC105222140 (A0A6I9UU25)
  IMP + L-aspartate + GTP = N(6)-(1,2-dicarboxyethyl)-AMP + GDP + phosphate + 2 H(+) [RHEA:15753]
Step 2 of 2: adenylosuccinate lyase (EC 4.3.2.2). Genes: LOC105227824 (A0A6I9V7J6)
  (2S)-2-[5-amino-1-(5-phospho-beta-D-ribosyl)imidazole-4-carboxamido]succinate = 5-amino-1-(5-phospho-beta-D-ribosyl)imidazole-4-carboxamide + fumarate [RHEA:23920]
  N(6)-(1,2-dicarboxyethyl)-AMP = fumarate + AMP [RHEA:16853]

Pathway: AMP biosynthesis via de novo pathway (purine metabolism) in Bactrocera dorsalis.
